3',5'-cyclic di-GMP biosynthesis in Kosakonia cowanii JCM 10956 = DSM 18146

Class: Purine metabolism. Proteins placed by automatic annotation (unreviewed entries).

Member: diguanylate cyclase (EC 2.7.7.65). Genes: BWI95_19635 (A0A807LIK2), BWI95_13835 (A0A807LJ26)
  2 GTP = 3',3'-c-di-GMP + 2 diphosphate [RHEA:24898]
